Organism: Oryza sativa Kitaake
Source: MapMan bin assignment (PLAZA 5.0)

Plastidial (20):
OsKitaake01g022400, OsKitaake01g151000, OsKitaake01g179000, OsKitaake01g288500, OsKitaake01g372000, OsKitaake02g147500, OsKitaake02g213000, OsKitaake02g300300, OsKitaake02g327400, OsKitaake03g399100, OsKitaake03g418100, OsKitaake04g158700, OsKitaake05g155900, OsKitaake05g251500, OsKitaake05g269900, OsKitaake07g181800, OsKitaake08g129300, OsKitaake08g175100, OsKitaake08g215700, OsKitaake11g182600

Mitochondrial (20):
OsKitaake01g050000, OsKitaake02g096500, OsKitaake02g117400, OsKitaake02g286800, OsKitaake02g358500, OsKitaake03g176100, OsKitaake03g366300, OsKitaake05g033200, OsKitaake06g224400, OsKitaake06g239700, OsKitaake06g265300, OsKitaake07g031000, OsKitaake08g050400, OsKitaake08g056600, OsKitaake09g175600, OsKitaake09g175800, OsKitaake09g198200, OsKitaake10g073200, OsKitaake12g104600, OsKitaake12g208500

MapMan bin: RNA processing > organelle machinery > pre-mRNA splicing
Identifier: 16.11.4
Parent bin: RNA processing > organelle machinery
Child terms with annotated genes: RNA processing > organelle machinery > pre-mRNA splicing > plastidial RNA splicing (20); RNA processing > organelle machinery > pre-mRNA splicing > mitochondrial RNA splicing (20)
